Dimethylallyl diphosphate biosynthesis in Pythium oligandrum

Class: Isoprenoid biosynthesis. Proteins placed by automatic annotation (unreviewed entries).

Other members. Genes: Poli38472_001655 (A0A8K1CUJ1)
